AMP biosynthesis via salvage pathway in Dyella telluris

Class: Purine metabolism. Proteins placed by automatic annotation (unreviewed entries).

Sub-pathway: AMP from ADP
Step 1 of 1: adenylate kinase (EC 2.7.4.3). Genes: adk (H8F01_07365, A0A7G8Q816)
  AMP + ATP = 2 ADP [RHEA:12973]

Sub-pathway: AMP from adenine
Step 1 of 1: adenine phosphoribosyltransferase (EC 2.4.2.7). Genes: apt (H8F01_13850, A0A7G8QAM3)
  AMP + diphosphate = 5-phospho-alpha-D-ribose 1-diphosphate + adenine [RHEA:16609]
